2-deoxy-D-ribose 1-phosphate degradation in Centipeda periodontii DSM 2778

Class: Carbohydrate degradation. Proteins placed by automatic annotation (unreviewed entries).

Sub-pathway: D-glyceraldehyde 3-phosphate and acetaldehyde from 2-deoxy-alpha-D-ribose 1-phosphate
Step 2 of 2: deoxyribose-phosphate aldolase (EC 4.1.2.4). Genes: deoC (HMPREF9081_1528, F5RMP2)
  2-deoxy-D-ribose 5-phosphate = D-glyceraldehyde 3-phosphate + acetaldehyde [RHEA:12821]
